Methylglyoxal Metabolism in Alteribacillus persepolensis DSM 21632
Subsystem of EMBL GEMs Alteribacillus persepolensis DSM 21632, a genome-scale metabolic model of Alteribacillus persepolensis DSM 21632. It holds 4 reactions and 5 genes.
The model file names no subsystems; reactions are grouped by the subsystem or pathway that their identifiers have in BiGG, VMH, KEGG or MetaCyc, so a group may be only a fragment of its pathway.

- Dihydroxyacetone phosphate -> Methylglyoxal + Phosphate in the cytosol. Methylglyoxal synthase (EC 4.2.3.3), encoded by WP_091270859.1 or WP_091272157.1 (can also be spontaneous).
- H+ + Methylglyoxal + NADPH -> Acetol + NADP+ in the cytosol. Aldose reductase (methylglyoxal) (EC 1.1.1.-), encoded by WP_091275865.1.
- Reduced glutathione + Methylglyoxal -> (R)-S-Lactoylglutathione in the cytosol. Lactoylglutathione lyase (EC 4.4.1.5), no gene assigned.
- H2O + (R)-S-Lactoylglutathione -> Reduced glutathione + H+ + D-Lactate in the cytosol. Hydroxyacylglutathione hydrolase (EC 3.1.2.6), encoded by WP_091272472.1 or WP_091273964.1.

Genes: WP_091275865.1, WP_091272472.1, WP_091273964.1, WP_091270859.1, WP_091272157.1